One subsystem of Gut microbiome atlas model msp_0613, a genome-scale metabolic model of unclassified Catabacter (metagenomic species pangenome msp_0613): 6 reactions.
The model file names no subsystems; reactions are grouped by the subsystem or pathway that their identifiers have in BiGG, VMH, KEGG or MetaCyc, so a group may be only a fragment of its pathway.

1. beta-D-Galactosyl-1,4-beta-D-glucosylceramide galactohydrolase, EC 3.2.1.23
   H2O + LacCer -> beta D-Galactose + Glucocerebroside  (cytosol)

2. D-Glucosyl-N-acylsphingosine glucohydrolase, EC 3.2.1.45
   H2O + Glucocerebroside -> D-Glucose + Ceramide  (cytosol)

3. Acylneuraminyl hydrolase, EC 3.2.1.18
   H2O + GM4 -> Neu5Ac + Cerebroside  (cytosol)

4. Sulfatide sulfohydrolase, EC 3.1.6.1, 3.1.6.8
   H2O + Sulfatide -> Sulfate + H+ + Cerebroside  (cytosol)

5. beta-D-Galactosyl-1,4-beta-D-glucosylceramide galactohydrolase, EC 3.2.1.23
   H2O + LacCer -> Galactose + Glucocerebroside  (cytosol)

6. Digalactosylceramide galactohydrolase, EC 3.2.1.22
   H2O + Digalactosylceramide -> Galactose + Cerebroside  (cytosol)

Subsystem: Sphingolipid metabolism